Base excision repair - Mesotoga infera
KEGG pathway minf03410
Organism: Mesotoga infera (Prokaryotes > Bacteria > Thermotogota > Mesotoga)
Genes are placed on KEGG's reference pathway by orthology. The organism may not use every step.
Class: Genetic Information Processing > Replication and repair

Base excision repair (BER) is the predominant DNA damage repair pathway for the processing of small base lesions, derived from oxidation and alkylation damages. BER is normally defined as DNA repair initiated by lesion-specific DNA glycosylases and completed by either of the two sub-pathways: short-patch BER where only one nucleotide is replaced and long-patch BER where 2-13 nucleotides are replaced. Each sub-pathway of BER relies on the formation of protein complexes that assemble at the site of the DNA lesion and facilitate repair in a coordinated fashion. This process of complex formation appears to provide an increase in specificity and efficiency to the BER pathway, thereby facilitating the maintenance of genome integrity by preventing the accumulation of highly toxic repair intermediates.

Genes
MESINF_2112: 3-methyladenine DNA glycosylase/8-oxoguanine DNA glycosylase [K03660; EC 3.2.2.-, 4.2.99.18]
nth (MESINF_2423): Endonuclease III [K10773; EC 3.2.2.-, 4.2.99.18]
tag (MESINF_1426): 3-methyl-adenine DNA glycosylase I, constitutive [K01246; EC 3.2.2.20]
MESINF_2609: Phage SPO1 DNA polymerase-related protein [K21929; EC 3.2.2.27]
nfo (MESINF_2313): putative endonuclease 4 [K01151; EC 3.1.21.2]
MESINF_2255: DNA polymerase I [K02335; EC 2.7.7.7]
MESINF_1799: Single-stranded-DNA-specific exonuclease RecJ [K07462; EC 3.1.-.-]
ligA (MESINF_0304): DNA ligase [K01972; EC 6.5.1.2]
